A KEGG organism pathway
Organism: Ligilactobacillus acidipiscis (Prokaryotes > Bacteria > Bacilli > Ligilactobacillus)
Projected from a reference pathway through KEGG orthologs, so not all of it need apply to this organism.

## Reactions
* Dihydropteroate => Dihydrofolate. ATP + Dihydropteroate + L-Glutamate <=> ADP + Orthophosphate + Dihydrofolate (R02237, EC 6.3.2.12, 6.3.2.17). Catalysed by dihydrofolate synthase / folylpolyglutamate synthase: LAC1533_1405.
* Dihydrofolate <=> Tetrahydrofolate. Tetrahydrofolate + NAD+ <=> Dihydrofolate + NADH + H+ (R00936, EC 1.5.1.3). Catalysed by dihydrofolate reductase: LAC1533_2361.
* Dihydrofolate <=> Tetrahydrofolate. Tetrahydrofolate + NADP+ <=> Dihydrofolate + NADPH + H+ (R00939, EC 1.5.1.3). Catalysed by dihydrofolate reductase: LAC1533_2361.
* Dihydrofolate <=> Folate. Dihydrofolate + NAD+ <=> Folate + NADH + H+ (R02235, EC 1.5.1.3). Catalysed by dihydrofolate reductase: LAC1533_2361.
* Folate => Tetrahydrofolate. Tetrahydrofolate + 2 NAD+ <=> Folate + 2 NADH + 2 H+ (R00937, EC 1.5.1.3). Catalysed by dihydrofolate reductase: LAC1533_2361.
* Tetrahydrofolate <=> THF-L-glutamate. ATP + Tetrahydrofolate + L-Glutamate <=> ADP + Orthophosphate + THF-L-glutamate (R00942, EC 6.3.2.17). Catalysed by dihydrofolate synthase / folylpolyglutamate synthase: LAC1533_1405.
* Folate => Tetrahydrofolate. Tetrahydrofolate + 2 NADP+ <=> Folate + 2 NADPH + 2 H+ (R00940, EC 1.5.1.3). Catalysed by dihydrofolate reductase: LAC1533_2361.
* Dihydrofolate <=> Folate. Dihydrofolate + NADP+ <=> Folate + NADPH + H+ (R02236, EC 1.5.1.3). Catalysed by dihydrofolate reductase: LAC1533_2361.
* 7,8-Dihydrobiopterin => Tetrahydrobiopterin. Tetrahydrobiopterin + NADP+ <=> 7,8-Dihydrobiopterin + NADPH + H+ (R11765, EC 1.5.1.3). Catalysed by dihydrofolate reductase: LAC1533_2361.
* THF-polyglutamate <=> THF-polyglutamate. ATP + THF-polyglutamate(n) + L-Glutamate <=> ADP + Orthophosphate + THF-polyglutamate(n+1) (R04241, EC 6.3.2.17). Catalysed by dihydrofolate synthase / folylpolyglutamate synthase: LAC1533_1405.

The pathway described above: Folate biosynthesis - Ligilactobacillus acidipiscis
KEGG pathway laca00790
Class: Metabolism > Metabolism of cofactors and vitamins
